Pyruvate metabolism in Veillonella nakazawae
Subsystem of 2682456.3 (emmamglass/ProbioticsAndWomensHealth), a genome-scale metabolic model of Veillonella nakazawae. It holds 11 reactions and 17 genes.
The model file names no subsystems; reactions are grouped by the subsystem or pathway that their identifiers have in BiGG, VMH, KEGG or MetaCyc, so a group may be only a fragment of its pathway.
Identifiers like vdn:NCTC11831_01129 are KEGG genes, often of other species, which seem to stand in for this genome's matching genes.

reaction | equation | compartment | EC | gene rule | PMID
Glyoxalase Ii | (R)-S-Lactoylglutathione + H2O ⇌ GSH + H+ + D-Lactate | cytosol | 3.1.2.6 | vdn:NCTC11831_01129 or dpi:BN4_11624 or elim:B2M23_04670 or haxi:HAALTHF_35130n or vdn:NCTC11831_00665 | -
(R)-S-Lactoylglutathione methylglyoxal-lyase (isomerizing) | (R)-S-Lactoylglutathione ⇌ GSH + 2-Oxopropanal | cytosol | 4.4.1.5 | vrm:44547418_01465 | -
D-Lactate Dehydrogenase | D-Lactate + NAD ⇌ NADH + Pyruvate + H+ | cytosol | 1.1.1.28 | ebm:SG0102_13240 | -
NTP:pyruvate O2-phosphotransferase | NTP + Pyruvate ⇌ NDP + Phosphoenolpyruvate + H+ | cytosol | 2.7.1.40 | vdn:NCTC11831_01515 | -
Pyruvate:Ubiquinone Oxidoreductase | Ferricytochrome b1 + H2O + Pyruvate ⇌ Ferrocytochrome b1 + CO2 + Acetate + 2 H+ | cytosol | 1.2.5.1 | vdn:NCTC11831_00991 | -
Pyruvate Formate Lyase | CoA + Pyruvate ⇌ Acetyl-CoA + Formate | cytosol | 2.3.1.54 | vdn:NCTC11831_00242 or vat:B7L28_01095 | -
Acetyl-CoA hydrolase | H2O + Acetyl-CoA → CoA + Acetate + H+ | cytosol | 3.1.2.1 | lby:Lbys_1257 | -
'malic' enzyme | NAD + L-Malate ⇌ NADH + CO2 + Pyruvate | cytosol | 1.1.1.38, 1.1.1.39 | vdn:NCTC11831_00426 or bcz:BCE33L1615 | -
ATP:pyruvate, water phosphotransferase | H2O + ATP + Pyruvate → Phosphate + AMP + Phosphoenolpyruvate + 3 H+ | cytosol | 2.7.9.2 | vdn:NCTC11831_00834 | -
Oxaloacetate Carboxy-Lyase (Pyruvate-Forming) | Oxaloacetate + H+ → CO2 + Pyruvate | cytosol | 1.1.1.38, 1.1.1.40, 4.1.1.112 | vdn:NCTC11831_00380 | -
Acylphosphatase | H2O + Acetylphosphate → Phosphate + Acetate + H+ | cytosol | 3.6.1.7 | pecq:AD017_30410 | -